AGORA2 Enterococcus faecalis ERR2221234: Reactions with no subsystem
Organism: Enterococcus faecalis ERR2221234
11 reactions and 11 genes.

1. ATP synthase (four protons for one ATP), EC 3.6.3.14
   ADP [cytosol] + 4 H+ [extracellular space] + phosphate [cytosol] -> ATP [cytosol] + H2O [cytosol] + 3 H+ [cytosol]
   Genes: unknown gene and ERR2221234.contigs.RAST.CDS.1772 and unknown gene and ERR2221234.contigs.RAST.CDS.1771 and ERR2221234.contigs.RAST.CDS.1773 and unknown gene and ERR2221234.contigs.RAST.CDS.1775 and unknown gene and ERR2221234.contigs.RAST.CDS.1774

2. cytochrome oxidase bd (ubiquinol-8: 2 protons), EC 1.10.3.14
   2 H+ [cytosol] + 0.5 O2 [cytosol] + Ubiquinol-8 [cytosol] -> H2O [cytosol] + 2 H+ [extracellular space] + Ubiquinone-8 [cytosol]
   Genes: (ERR2221234.contigs.RAST.CDS.2588 and ERR2221234.contigs.RAST.CDS.2587) or unknown genes and ERR2221234.contigs.RAST.CDS.2589 and unknown gene and ERR2221234.contigs.RAST.CDS.2590 and unknown gene)

3. frdo, EC 1.18.1.2
   Reduced ferredoxin + NADP+ -> Oxidized ferredoxin + H+ + NADPH  (cytosol)

4. hydrogenase (ubiquinone-8: 2 protons), EC 1.12.99.6
   Hydrogen [cytosol] + 2 H+ [cytosol] + Ubiquinone-8 [cytosol] -> 2 H+ [extracellular space] + Ubiquinol-8 [cytosol]
   Genes: unknown gene and ERR2221234.contigs.RAST.CDS.2587 and unknown genes

5. NADH dehydrogenase (ubiquinone-8 ), EC 1.6.5.3
   H+ + NADH + Ubiquinone-8 -> NAD+ + Ubiquinol-8  (cytosol)
   Genes: ERR2221234.contigs.RAST.CDS.972 or ERR2221234.contigs.RAST.CDS.2593

6. cytochrome oxidase bd (menaquinol-8: 2 protons), EC 1.10.3.12
   2 H+ [cytosol] + Menaquinol 8 [cytosol] + 0.5 O2 [cytosol] -> H2O [cytosol] + 2 H+ [extracellular space] + Menaquinone 8 [cytosol]
   Genes: ERR2221234.contigs.RAST.CDS.2587 or ERR2221234.contigs.RAST.CDS.2588

7. NADH dehydrogenase (menaquinone-8 & 0 protons), EC 1.6.5.3
   H+ + Menaquinone 8 + NADH -> Menaquinol 8 + NAD+  (cytosol)
   Genes: ERR2221234.contigs.RAST.CDS.2593 or ERR2221234.contigs.RAST.CDS.972

8. Trimethylamine N-oxide reductase (menaquinol 8), EC 1.6.6.9
   H+ + Menaquinol 8 + Trimethylamine N-oxide -> H2O + Menaquinone 8 + trimethylamine  (cytosol)

9. bio1
   0.0030965 10-Formyltetrahydrofolate + 0.0030965 2-Demethylmenaquinone 8 + 0.0030965 5-Methyltetrahydrofolate + 0.0030965 acyl carrier protein + 0.025011 Peptidoglycan polymer (n subunits) + 0.0030965 Adenosylcobalamin + 0.42793 L-alanine + 0.0030965 S-Adenosyl-L-methionine + 0.2467 L-arginine + 0.20083 L-asparagine + 0.20083 L-aspartate + 40.1102 ATP + 0.0030965 calcium(2+) + 0.0030965 Chloride + 0.010648 cardiolipin (tetraoctadecanoyl, n-C18:0) + 0.010648 cardiolipin (14-methyl-hexadecanoyl, anteiso-C17) + 0.010648 cardiolipin (15-methyl-hexadecanoyl, iso-C17) + 0.0030965 CoA + 0.0030965 Co2+ + 0.084104 CTP + 0.0030965 Cu2+ + 0.076147 L-cysteine + 0.020013 dATP + 0.012032 dCTP + 0.012032 dGTP + DNA replication + 0.020013 dTTP + 0.0030965 FAD + 0.0030965 Fe2+ + 0.0030965 Fe3+ + 0.21909 L-glutamine + 0.21909 L-glutamate + 0.50987 Glycine + 0.001806 glycerol teichoic acid (n=45), linked, unsubstituted + 0.001806 glycerol teichoic acid (n=45), linked, D-ala substituted + 0.001806 glycerol teichoic acid (n=45), linked, glucose substituted + 0.0030965 Reduced glutathione + 0.13541 GTP + 35.5403 H2O + 0.079264 L-histidine + 0.2418 L-isoleucine + 0.0030965 potassium + 0.37539 L-leucine + 0.28544 L-lysine + 0.1278 L-methionine + 0.0030965 magnesium + 0.0030965 Mn2+ + 0.0030965 Menaquinone 8 + 0.0030965 NAD+ + 0.0030965 NADP+ + 0.010648 phosphatidylethanolamine (dioctadecanoyl, n-C18:0) + 0.010648 Phosphatidylethanolamine (14-methyl-hexadecanoyl, anteiso-C17) + 0.010648 Phosphatidylethanolamine (15-methyl-hexadecanoyl, iso-C17) + 0.010648 Phosphatidylglycerol (dioctadecanoyl, n-C18:0) + 0.010648 Phosphatidylglycerol (14-methyl-hexadecanoyl, anteiso-C17) + 0.010648 Phosphatidylglycerol (15-methyl-hexadecanoyl, iso-C17) + 0.15452 L-phenylalanine + 0.0030965 Protoheme + 0.18435 L-proline + Protein biosynthesis + 0.0030965 Putrescine + 0.0030965 Pyridoxal 5-phosphate + 0.0030965 Ubiquinone-8 + 0.0030965 Riboflavin + RNA transcription + 0.17946 L-serine + 0.0030965 Siroheme + 0.0030965 sulfate + 0.0030965 Spermidine + 0.001885 minor teichoic acid (acetylgalactosamine glucose phosphate, n=30) + 0.0030965 5,6,7,8-Tetrahydrofolate + 0.0030965 Thiamine diphosphate + 0.21107 L-threonine + 0.047202 L-tryptophan + 0.12068 L-tyrosine + 0.025011 Undecaprenyl diphosphate + 0.090832 UTP + 0.35223 L-valine + 0.0030965 Zinc -> 0.025011 Peptidoglycan polymer (n-1 subunits) + 40 ADP + 0.0030965 apoprotein + Produced biomass + 0.0030965 Cobinamide + 0.0030965 5,6-Dimethylbenzimidazole + 40 H+ + 39.9969 phosphate + 0.48461 Diphosphate  (cytosol)

10. NADH dehydrogenase (demethylmenaquinone-8 & 0 protons), EC 1.6.5.3
   2-Demethylmenaquinone 8 + H+ + NADH -> 2-Demethylmenaquinol 8 + NAD+  (cytosol)
   Genes: ERR2221234.contigs.RAST.CDS.972 or ERR2221234.contigs.RAST.CDS.2593

11. Trimethylamine N-oxide reductase (demethylmenaquinol 8), EC 1.6.6.9
   2-Demethylmenaquinol 8 + H+ + Trimethylamine N-oxide -> 2-Demethylmenaquinone 8 + H2O + trimethylamine  (cytosol)

Genes: ERR2221234.contigs.RAST.CDS.1772, ERR2221234.contigs.RAST.CDS.1771, ERR2221234.contigs.RAST.CDS.1773, ERR2221234.contigs.RAST.CDS.1775, ERR2221234.contigs.RAST.CDS.1774, ERR2221234.contigs.RAST.CDS.2588, ERR2221234.contigs.RAST.CDS.2587, ERR2221234.contigs.RAST.CDS.2589, ERR2221234.contigs.RAST.CDS.2590, ERR2221234.contigs.RAST.CDS.2593, ERR2221234.contigs.RAST.CDS.972